Organism: Homo sapiens

Components:
1. UNC119B (Protein unc-119 homolog B, UniProt A6NIH7)
2. PDE9A (High affinity cGMP-specific 3',5'-cyclic phosphodiesterase 9A, UniProt O76083)
3. FAM13A (Protein FAM13A, UniProt O94988)
4. GNAT2 (Guanine nucleotide-binding protein G(t) subunit alpha-2, UniProt P19087)
5. PRKG2 (cGMP-dependent protein kinase 2, UniProt Q13237)
6. UNC119 (Protein unc-119 homolog A, UniProt Q13432)
7. RFTN1 (Raftlin, UniProt Q14699)
8. CYS1 (Cystin-1, UniProt Q717R9)
9. NPHP3 (Nephrocystin-3, UniProt Q7Z494)
10. RSPRY1 (RING finger and SPRY domain-containing protein 1, UniProt Q96DX4)
11. PSKH2 (Serine/threonine-protein kinase H2, UniProt Q96QS6)
12. PALD1 (Paladin, UniProt Q9ULE6)
13. LZTS1 (Leucine zipper putative tumor suppressor 1, UniProt Q9Y250)

hu.MAP: huMAP3_08840.1
Evidence: machine learning method evidence used in automatic assertion (ECO:0008004)

Complex: Predicted complex CYS1-FAM13A-GNAT2-LZTS1 and others
Complex Portal accession: CPX-13900